Lyases: carbon-nitrogen lyases (EC 4.3) in the metabolic network seed_Seed243230_1 of Deinococcus radiodurans (strain ATCC 13939 / DSM 20539 / JCM 16871 / CCUG 27074 / LMG 4051 / NBRC 15346 / NCIMB 9279 / VKM B-1422 / R1)

- L-threonine ammonia-lyase (2-oxobutanoate-forming) (rxn00737): L-threonine => 2-oxobutanoate + NH4(+) [cytoplasm]. Genes: peg.749. EC 4.3.1.19, 4.3.1.17
- 2-(Nomega-L-arginino)succinate arginine-lyase (fumarate-forming) (rxn00802): H(+) + fumarate + L-arginine <=> Argininosuccinic acid [cytoplasm]. Genes: peg.860. EC 4.3.2.1
- Pyridoxal 5-phosphate synthase (rxn05144): D-glyceraldehyde 3-phosphate + D-ribulose 5-phosphate + L-glutamine => pyridoxal 5'-phosphate + H(+) + L-glutamate + phosphate + 3 H2O [cytoplasm]. Genes: peg.1548 and peg.1549. EC 4.3.3.6
- L-serine ammonia-lyase (rxn00165): L-serine => pyruvate + NH4(+) [cytoplasm]. Genes: peg.559 and peg.679. EC 4.3.1.17, 4.3.1.19
- R04558 (rxn03135): 5-[(5-phospho-1-deoxy-D-ribulos-1-ylimino)methylamino]-1-(5-phospho-beta-D-ribosyl)imidazole-4-carboxamide + L-glutamine => 5-amino-1-(5-phospho-beta-D-ribosyl)imidazole-4-carboxamide + D-erythro-1-(imidazol-4-yl)glycerol 3-phosphate + H(+) + L-glutamate [cytoplasm]. Genes: peg.608 and peg.914. EC 4.3.2.10
- 1-(5'-Phosphoribosyl)-5-amino-4-(N-succinocarboxamide)-imidazole AMP-lyase (rxn03136): 5-amino-1-(5-phospho-beta-D-ribosyl)imidazole-4-carboxamide + fumarate <=> (2S)-2-[5-amino-1-(5-phospho-beta-D-ribosyl)imidazole-4-carboxamido]succinate [cytoplasm]. Genes: peg.2360. EC 4.3.2.2
- N6-(1,2-dicarboxyethyl)AMP AMP-lyase (fumarate-forming) (rxn00800): N6-(1,2-Dicarboxyethyl)-AMP <=> AMP + 4 H(+) + fumarate [cytoplasm]. Genes: peg.2360. EC 4.3.2.2
- L-histidine ammonia-lyase (urocanate-forming) (rxn00867): L-histidine => trans-urocanate + NH4(+) [cytoplasm]. Genes: peg.2961. EC 4.3.1.3
- 5-Formiminotetrahydrofolate ammonia-lyase (cyclizing) (rxn01654): 5-formimidoyltetrahydrofolate + 2 H(+) <=> (6R)-5,10-methenyltetrahydrofolate + NH4(+) [cytoplasm]. Genes: peg.506. EC 4.3.1.4
